Pyruvate metabolism - Neisseria bacilliformis
KEGG pathway nbc00620
Organism: Neisseria bacilliformis (Prokaryotes > Bacteria > Betaproteobacteria > Neisseria)
The steps and any description are KEGG's general ones. This genome's genes are matched to them by orthology.
Class: Metabolism > Carbohydrate metabolism

## Pyruvate oxidation, pyruvate => acetyl-CoA (module M00307, complete in this genome)
(1) Pyruvate + Thiamin diphosphate => 2-(alpha-Hydroxyethyl)thiamine diphosphate. Pyruvate + Thiamin diphosphate <=> 2-(alpha-Hydroxyethyl)thiamine diphosphate + CO2 (R00014, EC 1.2.4.1). Catalysed by pyruvate dehydrogenase E1 component: aceE (H3L91_06170).
(2) 2-(alpha-Hydroxyethyl)thiamine diphosphate + Enzyme N6-(lipoyl)lysine <=> [Dihydrolipoyllysine-residue acetyltransferase] S-acetyldihydrolipoyllysine + Thiamin diphosphate (R03270, EC 1.2.4.1). Catalysed by pyruvate dehydrogenase E1 component: aceE.
(3) [Dihydrolipoyllysine-residue acetyltransferase] S-acetyldihydrolipoyllysine <=> Acetyl-CoA + Enzyme N6-(dihydrolipoyl)lysine. Acetyl-CoA + Enzyme N6-(dihydrolipoyl)lysine <=> CoA + [Dihydrolipoyllysine-residue acetyltransferase] S-acetyldihydrolipoyllysine (R02569, EC 2.3.1.12). Catalysed by pyruvate dehydrogenase E2 component (dihydrolipoyllysine-residue acetyltransferase): aceF (H3L91_06165).
- Alternative to steps 1-3: Pyruvate => Acetyl-CoA. Pyruvate + CoA + NAD+ <=> Acetyl-CoA + CO2 + NADH + H+ (R00209, EC 1.2.1.104). Catalysed by pyruvate dehydrogenase E1 component: aceE; dihydrolipoyl dehydrogenase: H3L91_02380, lpdA (H3L91_06155), lpdA (H3L91_08545); pyruvate dehydrogenase E2 component (dihydrolipoyllysine-residue acetyltransferase): aceF.
(4) Enzyme N6-(dihydrolipoyl)lysine <=> Enzyme N6-(lipoyl)lysine. Enzyme N6-(dihydrolipoyl)lysine + NAD+ <=> Enzyme N6-(lipoyl)lysine + NADH + H+ (R07618, EC 1.8.1.4). Catalysed by dihydrolipoyl dehydrogenase: H3L91_02380, lpdA.

## Phosphate acetyltransferase-acetate kinase pathway, acetyl-CoA => acetate (module M00579, complete in this genome)
(1) Acetyl-CoA <=> Acetyl phosphate. Acetyl-CoA + Orthophosphate <=> CoA + Acetyl phosphate (R00230, EC 2.3.1.8). Catalysed by phosphate acetyltransferase: pta (H3L91_09960).
(2) Acetyl phosphate <=> Acetate. ATP + Acetate <=> ADP + Acetyl phosphate (R00315, EC 2.7.2.1). Catalysed by acetate kinase: H3L91_11820.

## Further reactions
- (S)-Malate <=> Pyruvate + CO2. (S)-Malate + NADP+ <=> Pyruvate + CO2 + NADPH + H+ (R00216, EC 1.1.1.40). Catalysed by malate dehydrogenase (oxaloacetate-decarboxylating)(NADP+): H3L91_07565.
- Oxaloacetate <=> (S)-Malate. (S)-Malate + NAD+ <=> Oxaloacetate + NADH + H+ (R00342, EC 1.1.1.37). Catalysed by malate dehydrogenase: H3L91_07125.
- Pyruvate <=> Phosphoenolpyruvate. ATP + Pyruvate + H2O <=> AMP + Phosphoenolpyruvate + Orthophosphate (R00199, EC 2.7.9.2). Catalysed by pyruvate, water dikinase: ppsA (H3L91_07325).
- Acetyl-CoA => (S)-Malate. (S)-Malate + CoA <=> Acetyl-CoA + H2O + Glyoxylate (R00472, EC 2.3.3.9). Catalysed by malate synthase: H3L91_07250.
- (S)-Malate <=> Pyruvate. (S)-Malate + NAD+ <=> Pyruvate + CO2 + NADH + H+ (R00214, EC 1.1.1.38). Catalysed by malate dehydrogenase (oxaloacetate-decarboxylating): H3L91_04100.
- Acetate <=> Acetyl-CoA. Succinyl-CoA + Acetate <=> Acetyl-CoA + Succinate (R10343, EC 2.8.3.18). Catalysed by succinyl-CoA:acetate CoA-transferase: H3L91_08835.
- Acetyl-CoA => Malonyl-CoA. ATP + Acetyl-CoA + HCO3- <=> ADP + Orthophosphate + Malonyl-CoA (R00742, EC 6.4.1.2). Catalysed by acetyl-CoA carboxylase, biotin carboxylase subunit: accC (H3L91_04055); acetyl-CoA carboxylase carboxyl transferase subunit alpha: H3L91_07410; acetyl-CoA carboxylase carboxyl transferase subunit beta: H3L91_07790; acetyl-CoA carboxylase biotin carboxyl carrier protein: H3L91_04045.
- Acetyl-CoA => alpha-Isopropylmalate. alpha-Isopropylmalate + CoA <=> Acetyl-CoA + 3-Methyl-2-oxobutanoic acid + H2O (R01213, EC 2.3.3.13). Catalysed by 2-isopropylmalate synthase: H3L91_06695.
- (S)-Malate <=> Fumarate. (S)-Malate <=> Fumarate + H2O (R01082, EC 4.2.1.2). Catalysed by fumarate hydratase, class II: fumC (H3L91_02670).
- Acetaldehyde <=> Acetate. Acetaldehyde + NAD+ + H2O <=> Acetate + NADH + H+ (R00710, EC 1.2.1.3). Catalysed by aldehyde dehydrogenase (NAD+): H3L91_05465.
- Ethanol <=> Acetaldehyde. Ethanol + NAD+ <=> Acetaldehyde + NADH + H+ (R00754, EC 1.1.1.1). Catalysed by alcohol dehydrogenase, propanol-preferring: adhP (H3L91_05470).
- (R)-S-Lactoylglutathione => (R)-Lactate. (R)-S-Lactoylglutathione + H2O <=> Glutathione + (R)-Lactate (R01736, EC 3.1.2.6). Catalysed by hydroxyacylglutathione hydrolase: H3L91_04080, gloB (H3L91_09605).
- (R)-S-Lactoylglutathione <=> Methylglyoxal. (R)-S-Lactoylglutathione <=> Glutathione + Methylglyoxal (R02530, EC 4.4.1.5). Catalysed by lactoylglutathione lyase: gloA (H3L91_05885).

## Other genes on the map
- H3L91_05385: alpha-hydroxy-acid oxidizing protein [K29125; EC 1.1.5.15]

## Modules complete in this genome
- Phosphate acetyltransferase-acetate kinase pathway, acetyl-CoA => acetate (M00579)
- Pyruvate oxidation, pyruvate => acetyl-CoA (M00307)
